# Protein homeostasis > ubiquitin-proteasome system > N-degron pathways > Ac/N-degron pathway > Doa10 E3 ubiquitin ligase complex

Organism: Cenchrus purpureus
Source: MapMan bin assignment (PLAZA 5.0)

Protein homeostasis > ubiquitin-proteasome system > N-degron pathways > Ac/N-degron pathway > Doa10 E3 ubiquitin ligase complex > E3 ubiquitin ligase component Doa10 (5):
GWHGAORA029360, GWHGAORA013845, GWHGAORA057117, GWHGAORA035401, GWHGAORA013933

Protein homeostasis > ubiquitin-proteasome system > N-degron pathways > Ac/N-degron pathway > Doa10 E3 ubiquitin ligase complex > E2 ubiquitin-conjugating component Ubc32 (2):
GWHGAORA027304, GWHGAORA055725

Protein homeostasis > ubiquitin-proteasome system > N-degron pathways > Ac/N-degron pathway > Doa10 E3 ubiquitin ligase complex > E2 ubiquitin-conjugating component Ubc33/34 (3):
GWHGAORA016989, GWHGAORA017030, GWHGAORA053275

Identifier: 19.2.1.1.1
Parent bin: Protein homeostasis > ubiquitin-proteasome system > N-degron pathways > Ac/N-degron pathway
Child terms with annotated genes: Protein homeostasis > ubiquitin-proteasome system > N-degron pathways > Ac/N-degron pathway > Doa10 E3 ubiquitin ligase complex > E3 ubiquitin ligase component Doa10 (5); Protein homeostasis > ubiquitin-proteasome system > N-degron pathways > Ac/N-degron pathway > Doa10 E3 ubiquitin ligase complex > E2 ubiquitin-conjugating component Ubc32 (2); Protein homeostasis > ubiquitin-proteasome system > N-degron pathways > Ac/N-degron pathway > Doa10 E3 ubiquitin ligase complex > E2 ubiquitin-conjugating component Ubc33/34 (3)
